Pathway: Nonribosomal peptide structures - Citrobacter amalonaticus Y19
KEGG pathway cama01054
Organism: Citrobacter amalonaticus Y19 (Prokaryotes > Bacteria > Enterobacteria > Citrobacter)
Genes are placed on KEGG's reference pathway by orthology. The organism may not use every step.
Class: Metabolism > Metabolism of terpenoids and polyketides

## Genes
F384_24040: aspartate racemase [K01779; EC 5.1.1.13]
F384_04660: aspartate racemase [K01779; EC 5.1.1.13]
F384_15665: aspartate racemase [K01779; EC 5.1.1.13]
